One subsystem of EMBL GEMs Planobispora rosea ATCC 53733, a genome-scale metabolic model of Planobispora rosea ATCC 53733: 3 reactions and 3 genes.
The model file names no subsystems; reactions are grouped by the subsystem or pathway that their identifiers have in BiGG, VMH, KEGG or MetaCyc, so a group may be only a fragment of its pathway.

1. Acetoin dehydrogenase, EC 1.1.1.303
   NAD+ + R Acetoin → H+ + NADH + Diacetyl  (cytosol)
   Genes: WP_068925921.1

2. Acetoin dehydrogenase
   NADP+ + R Acetoin → H+ + NADPH + Diacetyl  (cytosol)
   Genes: WP_068925921.1

3. HCO3 equilibration reaction, EC 4.2.1.1
   CO2 + H2O ⇌ H+ + Bicarbonate  (cytosol)
   Genes: WP_068925125.1 or WP_084781057.1 (can also be spontaneous)

Subsystem: Butanoate metabolism